MapMan bin: Carbohydrate metabolism > sucrose metabolism > triose-phosphate translocation
Species: Dioscorea dumetorum
Database: MapMan bin assignment (PLAZA 5.0)
Identifier: 3.1.1
Parent bin: Carbohydrate metabolism > sucrose metabolism
Child terms with annotated genes: Carbohydrate metabolism > sucrose metabolism > triose-phosphate translocation > triose phosphate:phosphate translocator (2)

Carbohydrate metabolism > sucrose metabolism > triose-phosphate translocation > triose phosphate:phosphate translocator (2):
- DDU556G0191
- DDU792G0019
